Pathway: Mucin type O-glycan biosynthesis - Pongo abelii (Sumatran orangutan)
KEGG pathway pon00512
Organism: Pongo abelii (Sumatran orangutan) (Eukaryotes > Animals > Mammals > Primates)
Derived from the reference map by orthology, which does not show that the pathway is active here.
Class: Metabolism > Glycan biosynthesis and metabolism

O-glycan biosynthesis, mucin type core (module M00056, complete in this genome)
1. [Protein]-L-serine + UDP-N-acetyl-D-galactosamine => Tn antigen. UDP-N-acetyl-D-galactosamine + [Protein]-L-serine <=> UDP + Tn antigen (R05907, EC 2.4.1.41). Catalysed by polypeptide N-acetylgalactosaminyltransferase: GALNT7 (100171466), GALNT14 (100171713), GALNT2 (100431189), GALNT1 (100439914), GALNT18 (100441221), GALNT6 (100441225), GALNT3 (100442252), GALNTL6 (100443972), GALNT17 (100446468), GALNTL5 (100449758), GALNT11 (100450118), GALNT13 (100451033), GALNT10 (100451579), GALNT9 (100453612), GALNT5 (100455002), GALNT16 (100455942), GALNT12 (100456742), GALNT4 (100461536), GALNT15 (103890240), GALNT8 (103891957).
2. Tn antigen => Thomsen-Friedenreich antigen. UDP-D-galactose + Tn antigen <=> UDP + Thomsen-Friedenreich antigen (R05908, EC 2.4.1.122). Catalysed by glycoprotein-N-acetylgalactosamine 3-beta-galactosyltransferase: C1GALT1 (100452461); C1GALT1-specific chaperone 1: C1GALT1C1 (100441547), C1GALT1C1L (100455277).
3. Thomsen-Friedenreich antigen => (Gal)1 (GalNAc)1 (GlcNAc)1 (Ser/Thr)1. UDP-N-acetyl-D-glucosamine + Thomsen-Friedenreich antigen <=> UDP + G00025 (R05912, EC 2.4.1.102). Catalysed by beta-1,3-galactosyl-O-glycosyl-glycoprotein beta-1,6-N-acetylglucosaminyltransferase: GCNT1 (100453351); N-acetylglucosaminyltransferase 3, mucin type: GCNT3 (100442105); beta-1,6-N-acetylglucosaminyltransferase 4: GCNT4 (100441296).
4. From the product of step 1: Tn antigen => (GalNAc)1 (GlcNAc)1 (Ser/Thr)1. UDP-N-acetyl-D-glucosamine + Tn antigen <=> UDP + G00028 (R05909, EC 2.4.1.147). Catalysed by acetylgalactosaminyl-O-glycosyl-glycoprotein beta-1,3-N-acetylglucosaminyltransferase: B3GNT6 (100447110).
5. (GalNAc)1 (GlcNAc)1 (Ser/Thr)1 => (GalNAc)1 (GlcNAc)2 (Ser/Thr)1. UDP-N-acetyl-D-glucosamine + G00028 <=> UDP + G00029 (R05915, EC 2.4.1.148). Catalysed by N-acetylglucosaminyltransferase 3, mucin type: GCNT3.
6. From the product of step 1: Tn antigen => (GalNAc)1 (GlcNAc)1 (Ser/Thr)1. UDP-N-acetyl-D-glucosamine + Tn antigen <=> UDP + G00031 (R05910, EC 2.4.1.102). Catalysed by beta-1,3-galactosyl-O-glycosyl-glycoprotein beta-1,6-N-acetylglucosaminyltransferase: GCNT1.

Further reactions
- Tn antigen => Sialyl-Tn antigen. CMP-N-acetylneuraminate + Tn antigen <=> CMP + Sialyl-Tn antigen (R05911, EC 2.4.3.3). Catalysed by alpha-N-acetylgalactosaminide alpha-2,6-sialyltransferase (sialyltransferase 7A): ST6GALNAC1 (100437242).
- Thomsen-Friedenreich antigen => Sialyl T antigen. CMP-N-acetylneuraminate + Thomsen-Friedenreich antigen <=> CMP + Sialyl T antigen (R05913, EC 2.4.3.4). Catalysed by beta-galactoside alpha-2,3-sialyltransferase (sialyltransferase 4A): ST3GAL1 (100438644); beta-galactoside alpha-2,3-sialyltransferase (sialyltransferase 4B): ST3GAL2 (100457161).
- Sialyl T antigen => (Gal)1 (GalNAc)1 (Neu5Ac)2 (Ser/Thr)1. CMP-N-acetylneuraminate + Sialyl T antigen <=> CMP + G00027 (R05914, EC 2.4.3.3, 2.4.3.7). Catalysed by N-acetylgalactosaminide alpha-2,6-sialyltransferase (sialyltransferase 7C): ST6GALNAC3 (100174350); N-acetylgalactosaminide alpha-2,6-sialyltransferase (sialyltransferase 7D): ST6GALNAC4 (100439613); alpha-N-acetylgalactosaminide alpha-2,6-sialyltransferase (sialyltransferase 7A): ST6GALNAC1; alpha-N-acetylgalactosaminide alpha-2,6-sialyltransferase (sialyltransferase 7B): ST6GALNAC2 (100436103).
- Thomsen-Friedenreich antigen => (Gal)1 (GalNAc)1 (Neu5Ac)1 (Ser/Thr)1. CMP-N-acetylneuraminate + Thomsen-Friedenreich antigen <=> CMP + G10794 (R12704, EC 2.4.3.3). Catalysed by alpha-N-acetylgalactosaminide alpha-2,6-sialyltransferase (sialyltransferase 7A): ST6GALNAC1; alpha-N-acetylgalactosaminide alpha-2,6-sialyltransferase (sialyltransferase 7B): ST6GALNAC2.
- Thomsen-Friedenreich antigen => (Gal)1 (GalNAc)1 (GlcNAc)1 (Ser/Thr)1. UDP-N-acetyl-D-glucosamine + Thomsen-Friedenreich antigen <=> UDP + G13153 (R12705). Catalysed by beta-1,3-N-acetylglucosaminyltransferase 3: B3GNT3 (100433243).
- (GalNAc)1 (GlcNAc)1 (Ser/Thr)1 => (Gal)1 (GalNAc)1 (GlcNAc)1 (Ser/Thr)1. UDP-D-galactose + G00031 <=> UDP + G00032 (R07628, EC 2.4.1.-). Catalysed by beta-1,4-galactosyltransferase 5: B4GALT5 (100441410).

Modules complete in this genome
- O-glycan biosynthesis, mucin type core (M00056)
